Organism: Cyprinus carpio. Proteins placed by automatic annotation (unreviewed entries).

Sub-pathway: nicotinamide D-ribonucleotide from 5-phospho-alpha-D-ribose 1-diphosphate and nicotinamide
Step 1 of 1: nicotinamide phosphoribosyltransferase (EC 2.4.2.12). Genes: Q9IBG3, ENSCCRG00010002121.1 (A0A8C1G885), ENSCCRG00010007567.1 (A0A8C1ILV5), LOC109064254 (A0A8C1JKD1), ENSCCRG00010018725.1 (A0A8C1KBL0)
  beta-nicotinamide D-ribonucleotide + diphosphate = 5-phospho-alpha-D-ribose 1-diphosphate + nicotinamide + H(+) [RHEA:16149]

Sub-pathway: nicotinate D-ribonucleotide from nicotinate
Step 1 of 1: nicotinate phosphoribosyltransferase (EC 6.3.4.21). Genes: ENSCCRG00010020539.1 (A0A8C1KK26), ENSCCRG00010030686.1 (A0A8C1M2R5)
  5-phospho-alpha-D-ribose 1-diphosphate + nicotinate + ATP + H2O = nicotinate beta-D-ribonucleotide + ADP + phosphate + diphosphate [RHEA:36163]

Sub-pathway: deamido-NAD(+) from nicotinate D-ribonucleotide
Step 1 of 1: nicotinate-nucleotide adenylyltransferase (EC 2.7.7.18); nicotinamide-nucleotide adenylyltransferase (EC 2.7.7.1). Genes: ENSCCRG00010009294.1 (A0A8C1IR92), nmnat3 (A0A8C1J7X0), ENSCCRG00010039182.1 (A0A8C1NCA7), ENSCCRG00010045075.1 (A0A8C1P9T8), ENSCCRG00010017639.1 (A0A8C1SEV5)
  nicotinate beta-D-ribonucleotide + ATP + H(+) = deamido-NAD(+) + diphosphate [RHEA:22860]
  beta-nicotinamide D-ribonucleotide + ATP + H(+) = diphosphate + NAD(+) [RHEA:21360]

Sub-pathway: NAD(+) from deamido-NAD(+) (L-Gln route)
Step 1 of 1: NAD(+) synthase (glutamine-hydrolyzing) (EC 6.3.5.1). Genes: LOC109075484 (A0A8C1LMJ2), LOC109103435 (A0A8C1P560)
  deamido-NAD(+) + L-glutamine + ATP + H2O = L-glutamate + AMP + diphosphate + NAD(+) + H(+) [RHEA:24384]

Sub-pathway: quinolinate from L-kynurenine
Step 1 of 3: kynurenine 3-monooxygenase (EC 1.14.13.9). Genes: KMO (A0A8C1LEF3)
  L-kynurenine + NADPH + O2 + H(+) = 3-hydroxy-L-kynurenine + NADP(+) + H2O [RHEA:20545]
Step 2 of 3: kynureninase (EC 3.7.1.3). Genes: KYNU (A0A8C1L120), kynu (A0A8C1L287)
  L-kynurenine + H2O = anthranilate + L-alanine + H(+) [RHEA:16813]
  3-hydroxy-L-kynurenine + H2O = 3-hydroxyanthranilate + L-alanine + H(+) [RHEA:25143]
Step 2 of 3: kynureninase (EC 3.7.1.3). Genes: KYNU (A0A8C1L410)
  3-hydroxy-L-kynurenine + H2O = 3-hydroxyanthranilate + L-alanine + H(+) [RHEA:25143]
  L-kynurenine + H2O = anthranilate + L-alanine + H(+) [RHEA:16813]
Step 3 of 3: 3-hydroxyanthranilate 3,4-dioxygenase (EC 1.13.11.6). Genes: HAAO (A0A8C1QBJ0), haao (A0A8C1RKE8)
  3-hydroxyanthranilate + O2 = (2Z,4Z)-2-amino-3-carboxymuconate 6-semialdehyde [RHEA:17953]

Not placed at a step:
Other members. Genes: LOC109075484 (A0A8C1LMH9), LOC109103435 (A0A8C1P7N1)

Pathway: NAD(+) biosynthesis (cofactor biosynthesis) in Cyprinus carpio.
